Tricarboxylic acid cycle in Aquimixticola soesokkakensis

Class: Carbohydrate metabolism. Proteins placed by automatic annotation (unreviewed entries).

Sub-pathway: isocitrate from oxaloacetate
Step 1 of 2: citrate synthase (unknown stereospecificity) (EC 2.3.3.16); citrate (Si)-synthase (EC 2.3.3.1). Genes: gltA_1 (AQS8620_03048, A0A1Y5TKK2)
  oxaloacetate + acetyl-CoA + H2O = citrate + CoA + H(+) [RHEA:16845]
Step 2 of 2: aconitate hydratase (EC 4.2.1.3); 2-methylisocitrate dehydratase (EC 4.2.1.99). Genes: acnA (AQS8620_03016, A0A1Y5TJC1)
  citrate = D-threo-isocitrate [RHEA:10336]
  (2S,3R)-3-hydroxybutane-1,2,3-tricarboxylate = 2-methyl-cis-aconitate + H2O [RHEA:17941]

Sub-pathway: succinate from succinyl-CoA (ligase route)
Step 1 of 1: succinate--CoA ligase (ADP-forming) (EC 6.2.1.5); succinate--CoA ligase (GDP-forming) (EC 6.2.1.4). Genes: sucD (AQS8620_02791, A0A1Y5TIL2)
  succinate + ATP + CoA = succinyl-CoA + ADP + phosphate [RHEA:17661]
  GTP + succinate + CoA = succinyl-CoA + GDP + phosphate [RHEA:22120]
Step 1 of 1: succinate--CoA ligase (ADP-forming) (EC 6.2.1.5); succinate--CoA ligase (GDP-forming) (EC 6.2.1.4); malate--CoA ligase (EC 6.2.1.9). Genes: sucC (AQS8620_02789, A0A1Y5TIL0)
  succinate + ATP + CoA = succinyl-CoA + ADP + phosphate [RHEA:17661]
  GTP + succinate + CoA = succinyl-CoA + GDP + phosphate [RHEA:22120]
  (S)-malate + ATP + CoA = (S)-malyl-CoA + ADP + phosphate [RHEA:26193]

Sub-pathway: fumarate from succinate (eukaryal route)
Step 1 of 1: succinate dehydrogenase (EC 1.3.5.1). Genes: sdhA (AQS8620_02780, A0A1Y5TCV0), sdhB (AQS8620_02778, A0A1Y5TD91)
  a quinone + succinate = fumarate + a quinol [RHEA:40523]

Sub-pathway: (S)-malate from fumarate
Step 1 of 1: fumarate hydratase (EC 4.2.1.2). Genes: fumC (AQS8620_01680, A0A1Y5SKG9)
  (S)-malate = fumarate + H2O [RHEA:12460]

Not placed at a step:
Other members. Genes: AQS8620_02781 (A0A1Y5TCX4)
